# Taurine and hypotaurine metabolism - Legionella lytica
KEGG pathway lly00430
Organism: Legionella lytica (Prokaryotes > Bacteria > other Gammaproteobacteria > Legionella)
Genes are placed on KEGG's reference pathway by orthology. The organism may not use every step.
Class: Metabolism > Metabolism of other amino acids

Phosphate acetyltransferase-acetate kinase pathway, acetyl-CoA => acetate (module M00579, complete in this genome)
1. Acetyl-CoA <=> Acetyl phosphate. Acetyl-CoA + Orthophosphate <=> CoA + Acetyl phosphate (R00230, EC 2.3.1.8). Catalysed by phosphate acetyltransferase: J2N86_08995.
2. Acetyl phosphate <=> Acetate. ATP + Acetate <=> ADP + Acetyl phosphate (R00315, EC 2.7.2.1). Catalysed by acetate kinase: J2N86_08990.

Further reactions
L-Glutamate => 2-Oxoglutarate. L-Glutamate + NAD+ + H2O <=> 2-Oxoglutarate + Ammonia + NADH + H+ (R00243, EC 1.4.1.2). Catalysed by glutamate dehydrogenase: J2N86_07750, J2N86_11290.
Taurine => 5-L-Glutamyl-taurine. (5-L-Glutamyl)-peptide + Taurine <=> Peptide + 5-L-Glutamyl-taurine (R01687, EC 2.3.2.2). Catalysed by gamma-glutamyltranspeptidase / glutathione hydrolase: ggt (J2N86_03365).
L-Alanine <=> Pyruvate. L-Alanine + NAD+ + H2O <=> Pyruvate + Ammonia + NADH + H+ (R00396, EC 1.4.1.1). Catalysed by alanine dehydrogenase: ald (J2N86_05585).

Modules complete in this genome
Phosphate acetyltransferase-acetate kinase pathway, acetyl-CoA => acetate (M00579)
